Organism: Lonicera japonica
Source: MapMan bin assignment (PLAZA 5.0)

Genes assigned to this bin (1):
- Lj6C722G15

MapMan bin: RNA biosynthesis > RNA polymerase II-dependent transcription > transcription co-activation > TFIId complex > component TAF15
Identifier: 15.3.4.2.10
Parent bin: RNA biosynthesis > RNA polymerase II-dependent transcription > transcription co-activation > TFIId complex
